Organism: Eutrema salsugineum. PlantSEED functional roles with their genes and reactions; genes were assigned by protein similarity to curated Arabidopsis enzymes.

2-C-methyl-D-erythritol 4-phosphate cytidylyltransferase (EC 2.7.7.60)
  genes: Thhalv10004647m
  CTP + H+ + 2-C-methyl-D-erythritol4-phosphate <=> PPi + 4--cytidine5-diphospho-2-C-methyl-D-erythritol
4-diphosphocytidyl-2-C-methyl-D-erythritol kinase (EC 2.7.1.148)
  genes: Thhalv10002004m
  ATP + 4--cytidine5-diphospho-2-C-methyl-D-erythritol <=> ADP + H+ + 2-phospho-4--cytidine5-diphospho-2-C-methyl-D-erythritol
1-deoxy-D-xylulose 5-phosphate synthase (EC 2.2.1.7)
  genes: Thhalv10024542m, Thhalv10020205m, Thhalv10012843m
  Pyruvate + H+ + Glyceraldehyde3-phosphate <=> CO2 + 1-deoxy-D-xylulose5-phosphate
1-deoxy-D-xylulose 5-phosphate reductoisomerase (EC 1.1.1.267)
  genes: Thhalv10023332m, Thhalv10007119m, Thhalv10004122m
  NADP + 2-C-methyl-D-erythritol4-phosphate <=> NADPH + H+ + 1-deoxy-D-xylulose5-phosphate
4-hydroxy-3-methylbut-2-enyl diphosphate reductase (EC 1.17.1.2)
  genes: Thhalv10025124m
  NADH + H+ + 1-Hydroxy-2-methyl-2-butenyl 4-diphosphate => H2O + NAD + Isopentenyldiphosphate
  NADH + H+ + 1-Hydroxy-2-methyl-2-butenyl 4-diphosphate => H2O + NAD + DMAPP
  NADPH + H+ + 1-Hydroxy-2-methyl-2-butenyl 4-diphosphate => H2O + NADP + DMAPP
  NADPH + H+ + 1-Hydroxy-2-methyl-2-butenyl 4-diphosphate => H2O + NADP + Isopentenyldiphosphate
Isopentenyl-diphosphate delta-isomerase (EC 5.3.3.2)
  genes: Thhalv10014571m, Thhalv10020933m
  Isopentenyldiphosphate <=> DMAPP
1-hydroxy-2-methyl-2-(E)-butenyl 4-diphosphate synthase (EC 1.17.7.1)
  genes: Thhalv10012774m
  H2O + 1-Hydroxy-2-methyl-2-butenyl 4-diphosphate + 2 Oxidized-ferredoxins <=> H+ + 2-C-methyl-D-erythritol2-4-cyclodiphosphate + 2 Reduced-ferredoxins

PlantSEED subsystem: Isoprenoid biosynthesis, nonmevalonate branch.
Class: Cofactors
MetaCyc pathways covered: methylerythritol phosphate pathway I